MapMan bin: Nucleotide metabolism > pyrimidines > catabolism > dihydopyrimidine aminohydrolase (PYD2)
Species: Triticum dicoccoides
Database: MapMan bin assignment (PLAZA 5.0)
Identifier: 6.2.4.4
Parent bin: Nucleotide metabolism > pyrimidines > catabolism

Genes assigned to this bin (2):
- LOC119269328 (dihydropyrimidinase-like)
- LOC119277328 (dihydropyrimidinase-like)
